1D-myo-inositol hexakisphosphate biosynthesis V (from Ins(1,3,4)P3)

Organism: Oryza glaberrima
Source: OglaberrimaCyc enzyme list, placed on PMN pathways by enzyme name (computationally predicted pathway/genome database)

Steps:
1. D-myo-inositol (1,3,4)-trisphosphate + ATP => H+ + D-myo-inositol (1,3,4,6)-tetrakisphosphate + ADP (EC 2.7.1.159; 2.7.1.133-RXN)
   enzyme: inositol 1,3,4-triphosphate 6 kinase, encoded by ORGLA10G0147000, ORGLA10G0001700, ORGLA03G0295400, ORGLA09G0131100, ORGLA03G0089500, ORGLA02G0140500
2. D-myo-inositol (1,3,4,6)-tetrakisphosphate + ATP => H+ + D-myo-inositol 1,3,4,5,6-pentakisphosphate + ADP (EC 2.7.1.140; 2.7.1.140-RXN)
   enzyme: inositol 1,3,4,6-tetrakisphosphate 5-kinase, encoded by ORGLA06G0180200, ORGLA02G0160200
3. D-myo-inositol (1,3,4)-trisphosphate + ATP => H+ + D-myo-inositol (1,3,4,5)-tetrakisphosphate + ADP (EC 2.7.1.159; 2.7.1.139-RXN)
   enzyme: myo-inositol polyphosphate kinase, encoded by ORGLA10G0147000, ORGLA10G0001700, ORGLA03G0295400, ORGLA09G0131100, ORGLA03G0089500, ORGLA02G0140500
4. D-myo-inositol (1,3,4,5)-tetrakisphosphate + ATP => H+ + D-myo-inositol 1,3,4,5,6-pentakisphosphate + ADP (EC 2.7.1.151; RXN-7184)
   no enzyme is linked to this step in the database
5. ATP + D-myo-inositol 1,3,4,5,6-pentakisphosphate => ADP + phytate + H+ (EC 2.7.1.158; RXN-7163)
   enzyme: inositol-1,3,4,5,6-pentakisphosphate 2-kinase, encoded by ORGLA04G0246000
   follows step 2

Genes (9): ORGLA10G0147000, ORGLA10G0001700, ORGLA03G0295400, ORGLA09G0131100, ORGLA03G0089500, ORGLA02G0140500, ORGLA06G0180200, ORGLA02G0160200, ORGLA04G0246000

Identifier: PWY-6554
Synonyms: phytate biosynthesis
Pathway class: Phytate Biosynthesis
Linked pathways: phytate -> inositol diphosphates biosynthesis
Evidence in the reference record: computational

Summary (from the reference record of this pathway):
Summary from MetaCyc: General Background 1D-myo-inositol 1,2,3,4,5,6-hexakisphosphate (phytate, phytic acid) is one of the most prevalent forms of phosphorylated inositols in the eukaryotic cell, with a total concentration of 15-100 μM [PMID 3426614, 1684044, 8435066]. It's cellular distribution is not completely known - some of it is soluble, some is "wall-papered" around membranes, while some is bound to proteins [PMID 9838040]. In plant seeds, large amount of phytate are complexed with cations and deposited as globular inclusions in membrane-bound storage bodies [PMID 15700415]. The compound has been proposed to have a number of signaling roles, including regulation of insulin exocytosis [PMID 9114007], regulation of nuclear mRNA export [PMID 10390371, 10683435], binding of the clathrin assembly proteins AP2 and AP3 [PMID 1849645, 1371119], inhibition of clathrin cage assembly [PMID 7814377, 7829485], and inhibition of serine and threonine protein phosphatases that are thought to regulate L-type Ca2+ channels [PMID 9334307]. About This Pathway In plant cells phytate serves as a storage form of myo-inositol, phosphate and mineral nutrients for utilization during seed germination and seedling growth. It is deposited within single-membrane storage organelles referred to as protein bodies and is usually present as mixed complexes with different cations, including K+, Mg2+, Ca2+, Fe2+, and Zn2+, known as phytin [PMID 11590064, 8744268]. Although phytin only makes up about 1% of the seed weight, it may contain up to 80% of the total seed phosphorus [PMID 15700415]. Phytate is also present in other plant tissues and organs such as pollen, roots, tuber and turions in smaller quantities [PMID 14568069]. One phytate biosynthetic pathway found in plants proceeds from D-myo-inositol (1,4,5)-trisphosphate (produced by phospholipase C) as described in 1D-myo-inositol hexakisphosphate biosynthesis I (from Ins(1,4,5)P3) by a series of successive phosphorylations carried out by only two enzymes. A second, indirect pathway, has been suggested to occur via D-myo-inositol (1,3,4)-trisphosphate. The pathway is indirect because D-myo-inositol (1,3,4)-trisphosphate itself is produced from D-myo-inositol (1,4,5)-trisphosphate (see D-myo-inositol (1,3,4)-trisphosphate biosynthesis). However, once formed, D-myo-inositol (1,3,4)-trisphosphate can be phosphorylated by inositol-tetrakisphosphate 1-kinase [multifunctional] (AT5G16760.1), an enzyme that does not recognize D-myo-inositol (1,4,5)-trisphosphate as substrate [PMID 14568069]. The products of AT5G16760.1 are then phosphorylated further by the same enzymes used in 1D-myo-inositol hexakisphosphate biosynthesis I (from Ins(1,4,5)P3).
